A KEGG organism pathway
Organism: Bipolaris sorokiniana (Eukaryotes > Fungi > Ascomycetes > Dothideomycetes)
The steps and any description are KEGG's general ones. This genome's genes are matched to them by orthology.

[Interactions and regulation (reference wiring, genes placed by orthology)]
- COCSADRAFT_28529 [PEX1] is linked to COCSADRAFT_191238 [PEX6] (relation type not given).
- COCSADRAFT_112734 [PEX7] is linked to COCSADRAFT_359420 [PEX5] (relation type not given).
- COCSADRAFT_359420 [PEX5] is linked to COCSADRAFT_149664 [PEX14] (relation type not given).
- COCSADRAFT_191476 [PEX13] is linked to COCSADRAFT_149664 [PEX14] (relation type not given).

[Genes]
- COCSADRAFT_150992: hypothetical protein [K13335]
- COCSADRAFT_111358: hypothetical protein [K13336]
- COCSADRAFT_167664: hypothetical protein [K13337]
- COCSADRAFT_28529: hypothetical protein [K13338; EC 3.6.4.-]
- COCSADRAFT_191238: hypothetical protein [K13339; EC 3.6.4.-]
- COCSADRAFT_112734: hypothetical protein [K13341]
- COCSADRAFT_359420: hypothetical protein [K13342]
- COCSADRAFT_149664: hypothetical protein [K13343]
- COCSADRAFT_191476: hypothetical protein [K13344]
- COCSADRAFT_229422: hypothetical protein [K13346; EC 2.3.2.27]
- COCSADRAFT_210462: hypothetical protein [K06664; EC 2.3.2.27, 2.3.2.36]
- COCSADRAFT_40738: hypothetical protein [K13348]
- COCSADRAFT_80960: hypothetical protein [K13348]
- COCSADRAFT_36822: hypothetical protein [K13352]
- COCSADRAFT_29971: hypothetical protein [K13354]
- COCSADRAFT_34053: hypothetical protein [K01796; EC 5.1.99.4]
- COCSADRAFT_98957: hypothetical protein [K00477; EC 1.14.11.18]
- COCSADRAFT_175888: hypothetical protein [K00477; EC 1.14.11.18]
- COCSADRAFT_357390: hypothetical protein [K00232; EC 1.3.3.6]
- COCSADRAFT_40567: hypothetical protein [K00232; EC 1.3.3.6]
- COCSADRAFT_223018: hypothetical protein [K00232; EC 1.3.3.6]
- COCSADRAFT_90603: hypothetical protein [K08764; EC 2.3.1.176]
- COCSADRAFT_151285: hypothetical protein [K08764; EC 2.3.1.176]
- COCSADRAFT_37728: hypothetical protein [K07513; EC 2.3.1.16]
- COCSADRAFT_133237: hypothetical protein [K07513; EC 2.3.1.16]
- COCSADRAFT_39866: hypothetical protein [K07513; EC 2.3.1.16]
- COCSADRAFT_120981: hypothetical protein [K07513; EC 2.3.1.16]
- COCSADRAFT_37351: hypothetical protein [K13237; EC 1.3.1.124]
- COCSADRAFT_79464: hypothetical protein [K12663; EC 5.3.3.21]
- COCSADRAFT_126874: hypothetical protein [K15628; EC 7.6.2.4]
- COCSADRAFT_31974: hypothetical protein [K15628; EC 7.6.2.4]
- COCSADRAFT_87799: hypothetical protein [K01897; EC 6.2.1.3]
- COCSADRAFT_153173: hypothetical protein [K01897; EC 6.2.1.3]
- COCSADRAFT_279469: hypothetical protein [K13239; EC 5.3.3.8]
- COCSADRAFT_139656: hypothetical protein [K13239; EC 5.3.3.8]
- COCSADRAFT_258310: hypothetical protein [K13239; EC 5.3.3.8]
- COCSADRAFT_81690: hypothetical protein [K03426; EC 3.6.1.22]
- COCSADRAFT_41315: hypothetical protein [K00624; EC 2.3.1.7]
- COCSADRAFT_38227: hypothetical protein [K00624; EC 2.3.1.7]
- COCSADRAFT_38688: hypothetical protein [K00869; EC 2.7.1.36]
- COCSADRAFT_38594: hypothetical protein [K00830; EC 2.6.1.44, 2.6.1.45, 2.6.1.51]
- COCSADRAFT_100696: hypothetical protein [K00273; EC 1.4.3.3]
- COCSADRAFT_166933: hypothetical protein [K00273; EC 1.4.3.3]
- COCSADRAFT_132669: hypothetical protein [K00031; EC 1.1.1.42]
- COCSADRAFT_167804: hypothetical protein [K00306; EC 1.5.3.1, 1.5.3.7]
- COCSADRAFT_124224: hypothetical protein [K00306; EC 1.5.3.1, 1.5.3.7]
- COCSADRAFT_164338: hypothetical protein [K00306; EC 1.5.3.1, 1.5.3.7]
- COCSADRAFT_39750: hypothetical protein [K00306; EC 1.5.3.1, 1.5.3.7]
- COCSADRAFT_177087: hypothetical protein [K01640; EC 4.1.3.4]
- COCSADRAFT_92915: hypothetical protein [K03781; EC 1.11.1.6]
- COCSADRAFT_40886: hypothetical protein [K03781; EC 1.11.1.6]
- COCSADRAFT_139339: hypothetical protein [K03781; EC 1.11.1.6]
- COCSADRAFT_24653: hypothetical protein [K03781; EC 1.11.1.6]
- COCSADRAFT_48560: hypothetical protein [K11187; EC 1.11.1.24]
- COCSADRAFT_118858: hypothetical protein [K04565; EC 1.15.1.1]
- COCSADRAFT_32877: hypothetical protein [K04564; EC 1.15.1.1]
- COCSADRAFT_87081: hypothetical protein [K04564; EC 1.15.1.1]
- COCSADRAFT_147142: hypothetical protein [K04564; EC 1.15.1.1]
- COCSADRAFT_37209: hypothetical protein [K08726; EC 3.3.2.10, 3.1.3.76]
- COCSADRAFT_329080: hypothetical protein [K08726; EC 3.3.2.10, 3.1.3.76]
- COCSADRAFT_35747: hypothetical protein [K13299; EC 2.5.1.18]
- COCSADRAFT_172265: hypothetical protein [K00106; EC 1.17.1.4, 1.17.3.2]
- COCSADRAFT_105648: hypothetical protein [K00106; EC 1.17.1.4, 1.17.3.2]

The pathway described above: Peroxisome - Bipolaris sorokiniana
KEGG pathway bsc04146
Class: Cellular Processes > Transport and catabolism

Peroxisomes are essential organelles that play a key role in redox signalling and lipid homeostasis. They contribute to many crucial metabolic processes such as fatty acid oxidation, biosynthesis of ether lipids and free radical detoxification. The biogenesis of peroxisomes starts with the early peroxins PEX3, PEX16 and PEX19 and proceeds via several steps. The import of membrane proteins into peroxisomes needs PEX19 for recognition, targeting and insertion via docking at PEX3. Matrix proteins in the cytosol are recognized by peroxisomal targeting signals (PTS) and transported to the docking complex at the peroxisomal membrane. Peroxisomes' deficiencies lead to severe and often fatal inherited peroxisomal disorders (PD). PDs are usually classified in two groups. The first group is disorders of peroxisome biogenesis which include Zellweger syndrome, and the second group is single peroxisomal enzyme deficiencies.
